Chorismate biosynthesis in Dictyobacter aurantiacus

Class: Metabolic intermediate biosynthesis. Proteins placed by automatic annotation (unreviewed entries).

Sub-pathway: chorismate from D-erythrose 4-phosphate and phosphoenolpyruvate
Step 2 of 7: 3-dehydroquinate synthase (EC 4.2.3.4); shikimate kinase (EC 2.7.1.71). Genes: aroB (KDAU_10720, A0A401ZA96)
  7-phospho-2-dehydro-3-deoxy-D-arabino-heptonate = 3-dehydroquinate + phosphate [RHEA:21968]
  shikimate + ATP = 3-phosphoshikimate + ADP + H(+) [RHEA:13121]
Step 3 of 7: 3-dehydroquinate dehydratase (EC 4.2.1.10). Genes: aroQ (KDAU_10710, A0A401ZA78)
  3-dehydroquinate = 3-dehydroshikimate + H2O [RHEA:21096]
Step 4 of 7: shikimate dehydrogenase (NADP(+)) (EC 1.1.1.25). Genes: aroE (KDAU_16750, A0A401ZBZ2)
  shikimate + NADP(+) = 3-dehydroshikimate + NADPH + H(+) [RHEA:17737]
Step 6 of 7: 3-phosphoshikimate 1-carboxyvinyltransferase (EC 2.5.1.19). Genes: aroA (KDAU_34950, A0A401ZH51)
  3-phosphoshikimate + phosphoenolpyruvate = 5-O-(1-carboxyvinyl)-3-phosphoshikimate + phosphate [RHEA:21256]
Step 7 of 7: chorismate synthase (EC 4.2.3.5). Genes: aroC (KDAU_26720, A0A401ZEV4)
  5-O-(1-carboxyvinyl)-3-phosphoshikimate = chorismate + phosphate [RHEA:21020]
